ZSCAN21: predicted functional interactions
Reactome functional interaction network. Organism: Homo sapiens.

ZSCAN21 has a predicted functional interaction (classifier score) with CDK8 (0.91), FEV (0.91), GCM1 (0.94), KLF16 (0.93), KLF8 (0.91), MZF1 (0.89), NFIX (0.91), PLAG1 (0.89), PRDM4 (0.89), SALL4 (0.89), SCAND1 (0.94), SP7 (0.93), TCEA3 (0.88), TEAD1 (0.91), ZFAT (0.92), ZFP28 (0.89), ZFP3 (0.88), ZFP37 (0.92), ZFP62 (0.89), ZKSCAN1 (0.96), ZKSCAN4 (0.96), ZKSCAN5 (0.96), ZKSCAN7 (0.93), ZKSCAN8 (0.94), ZNF100 (0.88), ZNF174 (0.94), ZNF202 (0.88), ZNF213 (0.94), ZNF232 (0.94), ZNF24 (0.95), ZNF254 (0.89), ZNF267 (0.89), ZNF3 (0.92), ZNF382 (0.94), ZNF396 (0.94), ZNF397 (0.94), ZNF398 (0.91), ZNF408 (0.88), ZNF429 (0.89), ZNF446 (0.94), ZNF467 (0.93), ZNF473 (0.90), ZNF483 (0.93), ZNF496 (0.94), ZNF513 (0.88), ZNF544 (0.89), ZNF566 (0.88), ZNF594 (0.89), ZNF639 (0.89), ZNF667 (0.92), ZNF671 (0.88), ZNF681 (0.89), ZNF710 (0.89), ZNF768 (0.88), ZNF787 (0.94), ZNF79 (0.88), ZNF836 (0.89), ZNF837 (0.95), ZNF841 (0.89), ZNF850 (0.89), ZSCAN12 (0.91), ZSCAN20 (0.94), ZSCAN22 (0.94), ZSCAN23 (0.94), ZSCAN30 (0.94), ZSCAN32 (0.94).